Organism: Myotis myotis. Proteins placed by automatic annotation (unreviewed entries).

Sub-pathway: L-methionine from L-homocysteine (BhmT route)
Step 1 of 1: betaine--homocysteine S-methyltransferase (EC 2.1.1.5). Genes: mMyoMyo1_001469 (A0A7J7XX69), mMyoMyo1_001468 (A0A7J7XXV3)
  L-homocysteine + glycine betaine = N,N-dimethylglycine + L-methionine [RHEA:22336]

Sub-pathway: L-methionine from L-homocysteine (MetH route)
Step 1 of 1: methionine synthase (EC 2.1.1.13). Genes: mMyoMyo1_013472 (A0A7J7RUT2)
  (6S)-5-methyl-5,6,7,8-tetrahydrofolate + L-homocysteine = (6S)-5,6,7,8-tetrahydrofolate + L-methionine [RHEA:11172]

Not placed at a step:
Other members. Genes: mMyoMyo1_001468 (A0A7J7XXC0)

Pathway: L-methionine biosynthesis via de novo pathway (amino-acid biosynthesis) in Myotis myotis.
